L-methionine biosynthesis via salvage pathway in Stutzerimonas stutzeri ATCC 17588 = LMG 11199

Class: Amino-acid biosynthesis. Proteins placed by automatic annotation (unreviewed entries).

Sub-pathway: L-methionine from S-methyl-5-thio-alpha-D-ribose 1-phosphate
Step 1 of 6: S-methyl-5-thioribose-1-phosphate isomerase (EC 5.3.1.23). Genes: mtnA (PSTAB_2224, F8H053)
  5-(methylsulfanyl)-alpha-D-ribose 1-phosphate = 5-(methylsulfanyl)-D-ribulose 1-phosphate [RHEA:19989]
  5-deoxy-alpha-D-ribose 1-phosphate = 5-deoxy-D-ribulose 1-phosphate [RHEA:61296]
Step 5 of 6: acireductone dioxygenase (Ni(2+)-requiring) (EC 1.13.11.53); acireductone dioxygenase (Fe(2+)-requiring) (EC 1.13.11.54). Genes: mtnD (PSTAB_2328, F8H1D1)
  1,2-dihydroxy-5-(methylsulfanyl)pent-1-en-3-one + O2 = 3-(methylsulfanyl)propanoate + CO + formate + 2 H(+) [RHEA:14161]
  1,2-dihydroxy-5-(methylsulfanyl)pent-1-en-3-one + O2 = 4-methylsulfanyl-2-oxobutanoate + formate + 2 H(+) [RHEA:24504]
